Organism: Dioscorea dumetorum
Source: MapMan bin assignment (PLAZA 5.0)

Genes assigned to this bin (1):
- DDU509G0084

MapMan bin: Cellular respiration > oxidative phosphorylation > cytochrome c reductase complex > component QCR7
Identifier: 2.4.3.6
Parent bin: Cellular respiration > oxidative phosphorylation > cytochrome c reductase complex
